Organism: Gottschalkia purinilytica. Proteins placed by automatic annotation (unreviewed entries).

Sub-pathway: L-leucine from 3-methyl-2-oxobutanoate
Step 1 of 4: 2-isopropylmalate synthase (EC 2.3.3.13). Genes: leuA2 (CLPU_21c00050, A0A0L0W6S2), leuA1 (CLPU_1c01640, A0A0L0WEV4)
  3-methyl-2-oxobutanoate + acetyl-CoA + H2O = (2S)-2-isopropylmalate + CoA + H(+) [RHEA:21524]
Step 2 of 4: 3-isopropylmalate dehydratase (EC 4.2.1.33). Genes: leuD (CLPU_1c01460, A0A0L0WEX4), leuC (CLPU_1c01450, A0A0L0WEY8)
  (2R,3S)-3-isopropylmalate = (2S)-2-isopropylmalate [RHEA:32287]
Step 3 of 4: 3-isopropylmalate dehydrogenase (EC 1.1.1.85). Genes: leuB (CLPU_1c01470, A0A0L0WET2)
  (2R,3S)-3-isopropylmalate + NAD(+) = 4-methyl-2-oxopentanoate + CO2 + NADH [RHEA:32271]
Step 4 of 4: branched-chain-amino-acid transaminase (EC 2.6.1.42). Genes: ilvE (CLPU_5c01970, A0A0L0WBV7)
  L-isoleucine + 2-oxoglutarate = (S)-3-methyl-2-oxopentanoate + L-glutamate [RHEA:24801]
  L-leucine + 2-oxoglutarate = 4-methyl-2-oxopentanoate + L-glutamate [RHEA:18321]
  L-valine + 2-oxoglutarate = 3-methyl-2-oxobutanoate + L-glutamate [RHEA:24813]

Pathway: L-leucine biosynthesis (amino-acid biosynthesis) in Gottschalkia purinilytica.
